Lipoate biosynthesis in Sinimarinibacterium NLF-5-8

Genome GCF_010092425.1 (Gammaproteobacteria); 2 of 3 orthologous groups present.

- LipA, Lipoate synthase (COG0320; EC 2.8.1.8): GT972_RS08095 (WP_162078145.1, 327 aa), GT972_RS14955 (WP_255495728.1, 330 aa)
- LipB, Lipoate-protein ligase B (COG0321; EC 2.3.1.181): GT972_RS10530 (WP_162078561.1, 217 aa)
Not found in this genome: LplA (COG0095)
